Malonyl-CoA biosynthesis in Allobacillus salarius

Class: Lipid metabolism. Proteins placed by automatic annotation (unreviewed entries).

Sub-pathway: malonyl-CoA from acetyl-CoA
Step 1 of 1: biotin carboxylase (EC 6.3.4.14). Genes: accC (FPQ13_00920, A0A556PTF0)
  N(6)-biotinyl-L-lysyl-[protein] + hydrogencarbonate + ATP = N(6)-carboxybiotinyl-L-lysyl-[protein] + ADP + phosphate + H(+) [RHEA:13501]
Step 1 of 1: acetyl-CoA carboxytransferase (EC 2.1.3.15). Genes: accD (FPQ13_04225, A0A556PQ00), accA (FPQ13_04220, A0A556PQ32)
  N(6)-carboxybiotinyl-L-lysyl-[protein] + acetyl-CoA = N(6)-biotinyl-L-lysyl-[protein] + malonyl-CoA [RHEA:54728]
